Organism: Acidithiobacillus ferrooxidans ATCC 23270. Proteins placed by automatic annotation (unreviewed entries).

Other members. Genes: lspA (AFE_0555, B7J574)

Pathway: lipoprotein biosynthesis (signal peptide cleavage) (protein modification) in Acidithiobacillus ferrooxidans ATCC 23270.
